Organism: Pseudoalteromonas piscicida. Proteins placed by automatic annotation (unreviewed entries).

Sub-pathway: heme O from protoheme
Step 1 of 1: heme o synthase (EC 2.5.1.141). Genes: cyoE (CEX98_19920, A0A2A5JKH9), cyoE (CEX98_13370, A0A2A5JP88)
  heme b + (2E,6E)-farnesyl diphosphate + H2O = Fe(II)-heme o + diphosphate [RHEA:28070]

Pathway: heme O biosynthesis (porphyrin-containing compound metabolism) in Pseudoalteromonas piscicida.
